# IL10RB
Organism: Callithrix jacchus

Ligands in cell-cell communication lists:
ENSCJAG00000070961: listed by ConnectomeDB2025; inferred from the human pair; PMID 12469119
IF2A: listed by ConnectomeDB2025; inferred from the human pair; PMID 9312047
IFNL1: listed by ConnectomeDB2025; inferred from the human pair; PMID 12469119
IFNL3: listed by ConnectomeDB2025; inferred from the human pair; PMID 12469119, 28329704
IL22: listed by ConnectomeDB2025; inferred from the human pair; PMID 10875937
IL24: listed by ConnectomeDB2025; inferred from the human pair; PMID 20061404
IL26: listed by ConnectomeDB2025; inferred from the human pair; PMID 14764663